# RNA processing > pre-mRNA splicing > U2-type-intron-specific major spliceosome > U2 small nuclear ribonucleoprotein particle (snRNP) > protein factor (U2A)

Organism: Daucus carota
Source: MapMan bin assignment (PLAZA 5.0)

Genes assigned to this bin (1):
- DCAR_021388

Identifier: 16.2.1.2.1
Parent bin: RNA processing > pre-mRNA splicing > U2-type-intron-specific major spliceosome > U2 small nuclear ribonucleoprotein particle (snRNP)
